EMBL GEMs Luteimonas mephitis DSM 12574: Tyrosine metabolism
Organism: Luteimonas mephitis DSM 12574
5 reactions and 4 genes.
The model file names no subsystems; reactions are grouped by the subsystem or pathway that their identifiers have in BiGG, VMH, KEGG or MetaCyc, so a group may be only a fragment of its pathway.

reaction | equation | compartment | EC | gene rule | PMID
34HPPOR: 4 Hydroxyphenylpyruvateoxygen oxidoreductase | 3-(4-Hydroxyphenyl)pyruvate + O2 => CO2 + Homogentisate | cytosol | 1.13.11.27 | WP_027080943.1 | -
HGNTOR: Homogentisateoxygen 1 2 oxidoreductase  decyclizing | O2 + Homogentisate => H+ + 4 Maleylacetoacetate | cytosol | 1.13.11.5 | WP_027080942.1 | -
MACACI: Maleylacetoacetate isomerase | 4 Maleylacetoacetate => 4 Fumarylacetoacetate | cytosol | 5.2.1.2 | WP_027080914.1 | -
FUMAC: Fumarylacetoacetase | H2O + 4 Fumarylacetoacetate => Acetoacetate + Fumarate + H+ | cytosol | 3.7.1.2 | - | -
HHDDI: 2-hydroxyhepta-2,4-diene-1,7-dioate isomerase | 2-Hydroxyhepta-2-4-dienedioate <=> 2-Oxohept-3-ene-1,7-dioate | cytosol | - | WP_036134587.1 | -

Genes: WP_027080943.1, WP_027080942.1, WP_036134587.1, WP_027080914.1